Organism: Amborella trichopoda
Source: MapMan bin assignment (PLAZA 5.0)

Genes assigned to this bin (1):
- ATR0059G027

MapMan bin: Protein homeostasis > ubiquitin-proteasome system > membrane-associated protein degradation > inner nuclear membrane-associated protein degradation (INMAD) > substrate-to-CDC48 bridging factor (PUX3/4/5)
Identifier: 19.2.4.5.1
Parent bin: Protein homeostasis > ubiquitin-proteasome system > membrane-associated protein degradation > inner nuclear membrane-associated protein degradation (INMAD)
